Glyoxylate Metabolism in Vibrio gazogenes ATCC 43942
Subsystem of EMBL GEMs Vibrio gazogenes ATCC 43942, a genome-scale metabolic model of Vibrio gazogenes ATCC 43942. It holds 3 reactions and 2 genes.
The model file names no subsystems; reactions are grouped by the subsystem or pathway that their identifiers have in BiGG, VMH, KEGG or MetaCyc, so a group may be only a fragment of its pathway.

1. Glycerate kinase, EC 2.7.1.31
   ATP + (R)-Glycerate => 3-Phospho-D-glycerate + ADP + H+  (cytosol)
   Genes: WP_021019927.1

2. Glycolate dehydrogenase (NAD), EC 1.1.1.79
   Glyoxylate + H+ + Nicotinamide adenine dinucleotide - reduced => Glycolate + Nicotinamide adenine dinucleotide  (cytosol)
   Genes: WP_088134013.1

3. Glycolate dehydrogenase (NADP), EC 1.1.1.79
   Glyoxylate + H+ + Nicotinamide adenine dinucleotide phosphate - reduced => Glycolate + Nicotinamide adenine dinucleotide phosphate  (cytosol)
   Genes: WP_088134013.1

Genes: WP_021019927.1, WP_088134013.1